# Streptomycin biosynthesis - Dermabacter jinjuensis
KEGG pathway djj00521
Organism: Dermabacter jinjuensis (Prokaryotes > Bacteria > Actinomycetota > Dermabacter)
The steps and any description are KEGG's general ones. This genome's genes are matched to them by orthology.
Class: Metabolism > Biosynthesis of other secondary metabolites

## dTDP-L-Rha biosynthesis, Glc-1P => dTDP-L-Rha (module M00793, partly present)
(1) D-Glucose 1-phosphate => dTDP-glucose. dTTP + D-Glucose 1-phosphate <=> Diphosphate + dTDP-glucose (R02328, EC 2.7.7.24). Catalysed by glucose-1-phosphate thymidylyltransferase: COP05_08445.
(2) dTDP-glucose => dTDP-4-oxo-6-deoxy-D-glucose. dTDP-glucose <=> dTDP-4-oxo-6-deoxy-D-glucose + H2O (R06513, EC 4.2.1.46). Catalysed by dTDP-glucose 4,6-dehydratase: rfbB (COP05_09500).
(3) dTDP-4-oxo-6-deoxy-D-glucose => dTDP-4-dehydro-beta-L-rhamnose. Reaction R06514. No gene is listed for this step.
(4) dTDP-4-dehydro-beta-L-rhamnose => dTDP-L-rhamnose. dTDP-L-rhamnose + NADP+ <=> dTDP-4-dehydro-beta-L-rhamnose + NADPH + H+ (R02777, EC 1.1.1.133). Catalysed by dTDP-4-dehydrorhamnose reductase: COP05_09495.

## Further reactions
  D-Glucose 1-phosphate <=> D-Glucose 6-phosphate (R08639, EC 5.4.2.2). Catalysed by phosphoglucomutase: COP05_09350.
  1D-myo-Inositol 3-phosphate => myo-Inositol. 1D-myo-Inositol 3-phosphate + H2O <=> myo-Inositol + Orthophosphate (R01187, EC 3.1.3.25). Catalysed by myo-inositol-1(or 4)-monophosphatase: COP05_06490, COP05_07375.
  myo-Inositol => 2,4,6/3,5-Pentahydroxycyclohexanone. myo-Inositol + NAD+ <=> 2,4,6/3,5-Pentahydroxycyclohexanone + NADH + H+ (R01183, EC 1.1.1.18). Catalysed by myo-inositol 2-dehydrogenase / D-chiro-inositol 1-dehydrogenase: COP05_08575.
  D-Glucose => D-Glucose 6-phosphate. ATP + D-Glucose <=> ADP + D-Glucose 6-phosphate (R00299, EC 2.7.1.2). Catalysed by glucokinase: COP05_01035.
